Aeromonas_bestiarum_S24_bc24__testmultiplegenomes_RAST_fbamodel_SEED_model (TheMEMOLab/SalmonMicrobialGenomeAtlas_SMGA): Lysine biosynthesis
Organism: Aeromonas bestiarum
12 reactions and 10 genes.
The model file names no subsystems; reactions are grouped by the subsystem or pathway that their identifiers have in BiGG, VMH, KEGG or MetaCyc, so a group may be only a fragment of its pathway.

- L-2-Amino-6-oxopimelate -> H2O + H+ + tetrahydrodipicolinate in the cytosol_0. rxn03012 (EC 3.5.99.-), encoded by unknown gene.
- H2O + Succinyl-CoA + tetrahydrodipicolinate -> CoA + N-Succinyl-L-2-amino-6-oxopimelate in the cytosol_0. Succinyl CoA 2 3 4 5 tetrahydropyridine 2 6 dicarboxylate N succinyltransferase (EC 2.3.1.117), encoded by Aeromonas_bestiarum_S24_bc24__testmultiplegenomes.RAST.CDS.3970 or Aeromonas_bestiarum_S24_bc24__testmultiplegenomes.RAST.CDS.11.
- L-Glutamate + N-Succinyl-L-2-amino-6-oxopimelate -> N-Succinyl-L-2,6-diaminopimelate + 2-Oxoglutarate in the cytosol_0. N Succinyl L 2 6 diaminoheptanedioate 2 oxoglutarate amino transferase (EC 2.6.1.17), encoded by unknown gene.
- H2O + N-Succinyl-L-2,6-diaminopimelate <-> Succinate + LL-2,6-Diaminopimelate in the cytosol_0. N-Succinyl-LL-2,6-diaminoheptanedioate amidohydrolase (EC 3.5.1.18), encoded by Aeromonas_bestiarum_S24_bc24__testmultiplegenomes.RAST.CDS.3597.
- LL-2,6-Diaminopimelate <-> meso-2,6-Diaminopimelate in the cytosol_0. LL-2,6-Diaminoheptanedioate 2-epimerase (EC 5.1.1.7), encoded by Aeromonas_bestiarum_S24_bc24__testmultiplegenomes.RAST.CDS.223.
- ATP + meso-2,6-Diaminopimelate + UDP-N-acetylmuramoyl-L-alanyl-D-glutamate -> ADP + Phosphate + H+ + UDP-N-acetylmuramoyl-L-alanyl-D-gamma-glutamyl-meso-2-6-diaminopimelate in the cytosol_0. UDP N acetylmuramoyl L alanyl D glutamate L meso 2 6 diaminoheptanedioate gamma ligase ADP forming (EC 6.3.2.13), encoded by Aeromonas_bestiarum_S24_bc24__testmultiplegenomes.RAST.CDS.1097.
- ATP + Ala-Ala + UDP-N-acetylmuramoyl-L-alanyl-D-gamma-glutamyl-meso-2-6-diaminopimelate -> ADP + Phosphate + H+ + UDP-N-acetylmuramoyl-L-alanyl-D-glutamyl-6-carboxy-L-lysyl-D-alanyl- D-alanine in the cytosol_0. UDP N acetylmuramoyl L alanyl D glutamyl meso 2 6 diaminoheptanedioate D alanyl D alanine ligaseADP forming (EC 6.3.2.10, 6.3.2.15), encoded by Aeromonas_bestiarum_S24_bc24__testmultiplegenomes.RAST.CDS.1098.
- H+ + meso-2,6-Diaminopimelate -> CO2 + L-Lysine in the cytosol_0. meso 2 6 diaminoheptanedioate carboxy lyase L lysine forming (EC 4.1.1.20), encoded by Aeromonas_bestiarum_S24_bc24__testmultiplegenomes.RAST.CDS.224.
- NADP + tetrahydrodipicolinate <-> NADPH + H+ + Dihydrodipicolinate in the cytosol_0. 2,3,4,5-Tetrahydrodipicolinate:NADP+ oxidoreductase (EC 1.3.1.26), encoded by Aeromonas_bestiarum_S24_bc24__testmultiplegenomes.RAST.CDS.2331.
- H2O + NADP + tetrahydrodipicolinate <-> NADPH + H+ + (2S,4S)-4-Hydroxy-2,3,4,5-tetrahydrodipicolinate in the cytosol_0. 2,3,4,5-tetrahydrodipicolinate:NADP+ 4-oxidoreductase, encoded by Aeromonas_bestiarum_S24_bc24__testmultiplegenomes.RAST.CDS.2331.
- Pyruvate + L-Aspartate4-semialdehyde <-> H2O + H+ + (2S,4S)-4-Hydroxy-2,3,4,5-tetrahydrodipicolinate in the cytosol_0. L-aspartate-4-semialdehyde hydro-lyase [adding pyruvate and cyclizing; (2S,4S)-4-hydroxy-2,3,4,5-tetrahydrodipicolinate-forming] (EC 4.3.3.7), encoded by Aeromonas_bestiarum_S24_bc24__testmultiplegenomes.RAST.CDS.1189 or Aeromonas_bestiarum_S24_bc24__testmultiplegenomes.RAST.CDS.4290.
- H2O + NAD + tetrahydrodipicolinate <-> NADH + H+ + (2S,4S)-4-Hydroxy-2,3,4,5-tetrahydrodipicolinate in the cytosol_0. 2,3,4,5-tetrahydrodipicolinate:NAD+ 4-oxidoreductase (EC 1.17.1.8), encoded by Aeromonas_bestiarum_S24_bc24__testmultiplegenomes.RAST.CDS.2331.